Pathway: Alanine, aspartate and glutamate metabolism - Oligella ureolytica
KEGG pathway oue00250
Organism: Oligella ureolytica (Prokaryotes > Bacteria > Betaproteobacteria > Oligella)
The steps and any description are KEGG's general ones. This genome's genes are matched to them by orthology.
Class: Metabolism > Amino acid metabolism

GABA (gamma-Aminobutyrate) shunt (module M00027, partly present)
1) L-Glutamate => 4-Aminobutanoate. Reaction R00261. No gene is listed for this step.
2) 4-Aminobutanoate <=> Succinate semialdehyde. 4-Aminobutanoate + 2-Oxoglutarate <=> Succinate semialdehyde + L-Glutamate (R01648, EC 2.6.1.19). Catalysed by 4-aminobutyrate aminotransferase / (S)-3-amino-2-methylpropionate transaminase / 5-aminovalerate transaminase: gabT (I6G29_13080).
3) Succinate semialdehyde => Succinate. Succinate semialdehyde + NAD+ + H2O <=> Succinate + NADH + H+ (R00713, EC 1.2.1.16). Catalysed by succinate-semialdehyde dehydrogenase / glutarate-semialdehyde dehydrogenase: I6G29_08210, gabD (I6G29_13090). Alternatively: Succinate semialdehyde + NADP+ + H2O <=> Succinate + NADPH + H+ (R00714, EC 1.2.1.16, 1.2.1.79). Catalysed by succinate-semialdehyde dehydrogenase / glutarate-semialdehyde dehydrogenase: I6G29_08210, gabD.

Further reactions
* L-Glutamate <=> Ammonia + 2-Oxoglutarate. L-Glutamate + NAD+ + H2O <=> 2-Oxoglutarate + Ammonia + NADH + H+ (R00243, EC 1.4.1.3). Catalysed by glutamate dehydrogenase (NAD(P)+): I6G29_02590.
* L-Glutamate <=> Ammonia + 2-Oxoglutarate. L-Glutamate + NADP+ + H2O <=> 2-Oxoglutarate + Ammonia + NADPH + H+ (R00248, EC 1.4.1.3, 1.4.1.4). Catalysed by glutamate dehydrogenase (NAD(P)+): I6G29_02590; glutamate dehydrogenase (NADP+): gdhA (I6G29_11700).
* L-Glutamine => Ammonia + L-Glutamate. L-Glutamine + H2O <=> L-Glutamate + Ammonia (R00256, EC 6.3.5.5). Catalysed by carbamoyl-phosphate synthase large subunit: carB (I6G29_03450); carbamoyl-phosphate synthase small subunit: carA (I6G29_03455).
* L-Glutamine => Carbamoyl phosphate. 2 ATP + L-Glutamine + HCO3- + H2O <=> 2 ADP + Orthophosphate + L-Glutamate + Carbamoyl phosphate (R00575, EC 6.3.5.5). Catalysed by carbamoyl-phosphate synthase large subunit: carB; carbamoyl-phosphate synthase small subunit: carA.
* L-Glutamine => 5-Phosphoribosylamine. 5-Phosphoribosylamine + Diphosphate + L-Glutamate <=> L-Glutamine + 5-Phospho-alpha-D-ribose 1-diphosphate + H2O (R01072, EC 2.4.2.14). Catalysed by amidophosphoribosyltransferase: purF (I6G29_00710).
* (S)-1-Pyrroline-5-carboxylate <=> L-Glutamate. (S)-1-Pyrroline-5-carboxylate + NAD+ + 2 H2O <=> L-Glutamate + NADH + H+ (R00707, EC 1.2.1.88). Catalysed by RHH-type transcriptional regulator, proline utilization regulon repressor / proline dehydrogenase / delta 1-pyrroline-5-carboxylate dehydrogenase: putA (I6G29_06520).
* (S)-1-Pyrroline-5-carboxylate <=> L-Glutamate. (S)-1-Pyrroline-5-carboxylate + NADP+ + 2 H2O <=> L-Glutamate + NADPH + H+ (R00708, EC 1.2.1.88). Catalysed by RHH-type transcriptional regulator, proline utilization regulon repressor / proline dehydrogenase / delta 1-pyrroline-5-carboxylate dehydrogenase: putA.
* L-Asparagine => L-Aspartate. L-Asparagine + H2O <=> L-Aspartate + Ammonia (R00485, EC 3.5.1.1). Catalysed by L-asparaginase: I6G29_08620, I6G29_08905.
* L-Aspartate => Fumarate. L-Aspartate <=> Fumarate + Ammonia (R00490, EC 4.3.1.1). Catalysed by aspartate ammonia-lyase: I6G29_08235.
* L-Aspartate <=> L-Asparagine. ATP + L-Aspartate + L-Glutamine + H2O <=> AMP + Diphosphate + L-Asparagine + L-Glutamate (R00578, EC 6.3.5.4). Catalysed by asparagine synthase (glutamine-hydrolysing): asnB (I6G29_01450), asnB (I6G29_01485).
* L-Aspartate => N6-(1,2-Dicarboxyethyl)-AMP. GTP + IMP + L-Aspartate <=> GDP + Orthophosphate + N6-(1,2-Dicarboxyethyl)-AMP (R01135, EC 6.3.4.4). Catalysed by adenylosuccinate synthase: I6G29_13370.
* N6-(1,2-Dicarboxyethyl)-AMP => Fumarate. N6-(1,2-Dicarboxyethyl)-AMP <=> Fumarate + AMP (R01083, EC 4.3.2.2). Catalysed by adenylosuccinate lyase: purB (I6G29_03270).
* L-Aspartate => N-Carbamoyl-L-aspartate. Carbamoyl phosphate + L-Aspartate <=> Orthophosphate + N-Carbamoyl-L-aspartate (R01397, EC 2.1.3.2). Catalysed by aspartate carbamoyltransferase catalytic subunit: I6G29_05215.
* L-Aspartate => N-(L-Arginino)succinate. ATP + L-Citrulline + L-Aspartate <=> AMP + Diphosphate + N-(L-Arginino)succinate (R01954, EC 6.3.4.5). Catalysed by argininosuccinate synthase: argG (I6G29_02645).
* N-(L-Arginino)succinate => Fumarate. N-(L-Arginino)succinate <=> Fumarate + L-Arginine (R01086, EC 4.3.2.1). Catalysed by argininosuccinate lyase: argH (I6G29_12445).
